L-cysteine biosynthesis in Streptomyces xanthii

Class: Amino-acid biosynthesis. Proteins placed by automatic annotation (unreviewed entries).

Sub-pathway: L-cysteine from L-homocysteine and L-serine
Step 1 of 2: cystathionine beta-synthase (EC 4.2.1.22). Genes: IAG42_20950 (A0A7H1BAQ4)
  L-homocysteine + L-serine = L,L-cystathionine + H2O [RHEA:10112]
